L-proline degradation into L-glutamate in Flammeovirga pectinis

Class: Amino-acid degradation. Proteins placed by automatic annotation (unreviewed entries).

Sub-pathway: L-glutamate from L-proline
Step 2 of 2: L-glutamate gamma-semialdehyde dehydrogenase (EC 1.2.1.88). Genes: pruA (EI427_15340, A0A3Q9FQ99)
  L-glutamate 5-semialdehyde + NAD(+) + H2O = L-glutamate + NADH + 2 H(+) [RHEA:30235]
